Protoporphyrin-IX biosynthesis in Luteibacter rhizovicinus DSM 16549

Class: Porphyrin-containing compound metabolism. Proteins placed by automatic annotation (unreviewed entries).

Sub-pathway: 5-aminolevulinate from L-glutamyl-tRNA(Glu)
Step 1 of 2: glutamyl-tRNA reductase (EC 1.2.1.70). Genes: hemA (BJI69_11900, A0A1L3EU23)
  (S)-4-amino-5-oxopentanoate + tRNA(Glu) + NADP(+) = L-glutamyl-tRNA(Glu) + NADPH + H(+) [RHEA:12344]
Step 2 of 2: glutamate-1-semialdehyde 2,1-aminomutase (EC 5.4.3.8). Genes: hemL (BJI69_10060, A0A0G9H0K9)
  (S)-4-amino-5-oxopentanoate = 5-aminolevulinate [RHEA:14265]

Sub-pathway: 5-aminolevulinate from glycine
Step 1 of 1: 5-aminolevulinate synthase (EC 2.3.1.37). Genes: BJI69_15345 (A0A0G9HBW3)
  succinyl-CoA + glycine + H(+) = 5-aminolevulinate + CO2 + CoA [RHEA:12921]

Sub-pathway: coproporphyrinogen-III from 5-aminolevulinate
Step 1 of 4: porphobilinogen synthase (EC 4.2.1.24). Genes: BJI69_05360 (A0A0G9HEH0)
  2 5-aminolevulinate = porphobilinogen + 2 H2O + H(+) [RHEA:24064]
Step 2 of 4: hydroxymethylbilane synthase (EC 2.5.1.61). Genes: hemC (BJI69_07620, A0A0G9HBQ7)
  4 porphobilinogen + H2O = hydroxymethylbilane + 4 NH4(+) [RHEA:13185]
Step 3 of 4: uroporphyrinogen-III synthase (EC 4.2.1.75). Genes: BJI69_04625 (A0A0G9H9Q5)
  hydroxymethylbilane = uroporphyrinogen III + H2O [RHEA:18965]
Step 4 of 4: uroporphyrinogen decarboxylase (EC 4.1.1.37). Genes: hemE (BJI69_12765, A0A0G9HFD0)
  uroporphyrinogen III + 4 H(+) = coproporphyrinogen III + 4 CO2 [RHEA:19865]

Sub-pathway: protoporphyrinogen-IX from coproporphyrinogen-III (O2 route)
Step 1 of 1: coproporphyrinogen oxidase (EC 1.3.3.3). Genes: hemF (BJI69_05745, A0A0G9HDK1)
  coproporphyrinogen III + O2 + 2 H(+) = protoporphyrinogen IX + 2 CO2 + 2 H2O [RHEA:18257]

Sub-pathway: protoporphyrin-IX from protoporphyrinogen-IX
Step 1 of 1. Genes: BJI69_13255 (A0A0G9HEP9)
  protoporphyrinogen IX + 3 A = protoporphyrin IX + 3 AH2 [RHEA:62000]
